Organism: Hartmannibacter diazotrophicus. Proteins placed by automatic annotation (unreviewed entries).

Sub-pathway: CO(2) and formate from oxalate
Step 1 of 2: formyl-CoA transferase (EC 2.8.3.16). Genes: frc_2 (HDIA_4155, A0A2C9DBQ5), frc_1 (HDIA_4150, A0A2C9DD68)
  formyl-CoA + oxalate = oxalyl-CoA + formate [RHEA:16545]

Pathway: oxalate degradation (metabolic intermediate degradation) in Hartmannibacter diazotrophicus.
